# Sulfur metabolism - Trematomus bernacchii (emerald rockcod)
KEGG pathway tben00920
Organism: Trematomus bernacchii (emerald rockcod) (Eukaryotes > Animals > Fishes > other Teleostei)
Projected from a reference pathway through KEGG orthologs, so not all of it need apply to this organism.
Class: Metabolism > Energy metabolism

Reactions
* Sulfate <=> Adenylyl sulfate. ATP + Sulfate <=> Diphosphate + Adenylyl sulfate (R00529, EC 2.7.7.4). Catalysed by 3'-phosphoadenosine 5'-phosphosulfate synthase: papss1 (117481693), 117499933.
* Adenylyl sulfate => 3'-Phosphoadenylyl sulfate. ATP + Adenylyl sulfate <=> ADP + 3'-Phosphoadenylyl sulfate (R00509, EC 2.7.1.25). Catalysed by 3'-phosphoadenosine 5'-phosphosulfate synthase: papss1, 117499933.
* 3'-Phosphoadenylyl sulfate => Adenylyl sulfate. 3'-Phosphoadenylyl sulfate + H2O <=> Adenylyl sulfate + Orthophosphate (R00508, EC 3.1.3.7). Catalysed by 3'(2'), 5'-bisphosphate nucleotidase: bpnt1 (117486933); Golgi-resident PAP phosphatase: bpnt2 (117473872).
* Sulfite => Sulfate. Sulfite + Oxygen + H2O <=> Sulfate + Hydrogen peroxide (R00533, EC 1.8.3.1). Catalysed by sulfite oxidase: suox (117489967).
* Hydrogen sulfide => S-Sulfanylglutathione. Hydrogen sulfide + Glutathione + Quinone <=> S-Sulfanylglutathione + Hydroquinone (R11929, EC 1.8.5.8). Catalysed by eukaryotic sulfide quinone oxidoreductase: sqor (117491359).
* S-Sulfanylglutathione => Sulfite. S-Sulfanylglutathione + Oxygen + H2O <=> Glutathione + Sulfite (R08678, EC 1.13.11.18). Catalysed by sulfur dioxygenase: ethe1 (117468562).
* Methanethiol => Hydrogen sulfide. Methanethiol + Oxygen + H2O <=> Hydrogen sulfide + Formaldehyde + Hydrogen peroxide (R01851, EC 1.8.3.4). Catalysed by methanethiol oxidase: selenbp1 (117470616).
* Thiosulfate => Sulfite. Thiosulfate + Cyanide ion <=> Sulfite + Thiocyanate (R01931, EC 2.8.1.1). Catalysed by thiosulfate/3-mercaptopyruvate sulfurtransferase: 117493068, 117493523, 117493524.
